# Multi-process regulation > SnRK1-kinase regulatory system > SnRK1-activating protein kinase (GRIK)

Organism: Amborella trichopoda
Source: MapMan bin assignment (PLAZA 5.0)

Genes assigned to this bin (1):
- ATR0115G016

Identifier: 27.3.2
Parent bin: Multi-process regulation > SnRK1-kinase regulatory system
